Pyrimidine biosynthesis in Castellaniella defragrans 65Phen

Genome GCF_000612685.1 (Betaproteobacteria); 9 of 10 orthologous groups present.

- PyrB, Asparta (COG0540; Hte carbamoyltransferase, catalytic subunit): BN940_RS09090 (WP_043686589.1, 430 aa)
- PyrC, Dihydroorotase (COG0418; EC 3.5.2.3): BN940_RS16235 (WP_043687825.1, 360 aa)
  (S)-dihydroorotate + H2O = N-carbamoyl-L-aspartate + H(+)
- PyrD, Dihydroorotate dehydrogenase (COG0167; EC 1.3.5.2): BN940_RS13885 (WP_043683988.1, 347 aa)
  (S)-dihydroorotate + a quinone = orotate + a quinol
- PyrE, Orotate phosphoribosyltransferase (COG0461; EC 2.4.2.10): BN940_RS17370 (WP_043685161.1, 222 aa)
  orotidine 5'-phosphate + diphosphate = orotate + 5-phospho-alpha-D-ribose 1-diphosphate
- PyrF, Orotidine-5'-phosphate decarboxylase (COG0284; EC 4.1.1.23): BN940_RS16495 (WP_043684794.1, 273 aa)
  orotidine 5'-phosphate + H(+) = UMP + CO2
- Adk, Adenylate kinase (COG0563; EC 2.7.4.3): BN940_RS11120 (WP_043683033.1, 222 aa)
  AMP + ATP = 2 ADP
- PyrH, Uridylate kinase (COG0528; EC 2.7.4.22): BN940_RS09520 (WP_043682483.1, 238 aa)
  UMP + ATP = UDP + ADP
- Ndk, Nucleoside diphosphate kinase (COG0105; EC 2.7.4.6): BN940_RS08020 (WP_043681908.1, 141 aa)
  (1) a ribonucleoside 5'-diphosphate + ATP = a ribonucleoside 5'-triphosphate + ADP. (2) a 2'-deoxyribonucleoside 5'-diphosphate + ATP = a 2'-deoxyribonucleoside 5'-triphosphate + ADP
- PyrG, CTP synthase (UTP-ammonia lyase) (COG0504; EC 6.3.4.2): BN940_RS05460 (WP_052355632.1, 565 aa)
  UTP + L-glutamine + ATP + H2O = CTP + L-glutamate + ADP + phosphate + 2 H(+)
Not found in this genome: AllB (COG0044)
